# Nrxn1
Organism: Rattus norvegicus (translated from human by orthology)
Identifier: A0A8I6GKH3

Regulation collected from pathway and interaction resources:
Nlgn1 (Neuroligin-1) activates Nrxn1 [BioGRID, CellPhoneDB, CellTalkDB, EMBRACE, Fantom5, HINT, HPMR, HPRD, ICELLNET, Ramilowski2015, SIGNOR, STRING, Wang, connectomeDB2020, iTALK; PMID 14522992, 8576240, 12796785, 22750515, 145, 18923512]
A6IQB3 activates Nrxn1 [CellPhoneDB, CellTalkDB, Fantom5, HPMR, HPRD, Ramilowski2015, SIGNOR, STRING, Wang, connectomeDB2020, iTALK; PMID 8576240, 9325340, 933, 18923512]
Nlgn2 (Neuroligin-2) activates Nrxn1 [CellPhoneDB, CellTalkDB, EMBRACE, Fantom5, HPMR, HPRD, Ramilowski2015, SIGNOR, Wang, connectomeDB2020, iTALK; PMID 85762408576240, 8576240, 18923512]
Nxph1 (Neurexophilin-1) activates Nrxn1 [CellTalkDB, EMBRACE, Fantom5, HPMR, HPRD, Ramilowski2015, SIGNOR, Wang, connectomeDB2020, iTALK; PMID 8699246, 9856994]
Nxph3 activates Nrxn1 [CellTalkDB, EMBRACE, Fantom5, HPMR, HPRD, Ramilowski2015, Wang, connectomeDB2020, iTALK; PMID 98569949856994, 9856994]
A6I0P3 activates Nrxn1 [HPRD, SIGNOR; PMID 11036064]
A6JSW9 acts on Nrxn1 [CellTalkDB, Cellinker, EMBRACE, Fantom5, HPRD, Ramilowski2015, connectomeDB2020, iTALK; PMID 8699246]
Apba2 (Amyloid-beta A4 precursor protein-binding family A member 2) activates Nrxn1 [HPRD, SIGNOR; PMID 11036064]
Khdrbs1 (KH domain-containing, RNA-binding, signal transduction-associated protein 1) activates Nrxn1 [SIGNOR; PMID 22196734]
Rph3a acts on Nrxn1 [CellTalkDB, Cellinker, EMBRACE, Fantom5, HPRD, Ramilowski2015, connectomeDB2020, iTALK; PMID 8901523]
Stxbp1 (Syntaxin-binding protein 1) activates Nrxn1 [SIGNOR; PMID 11036064]
Sytl3 acts on Nrxn1 [CellTalkDB, Cellinker, EMBRACE, Fantom5, HPRD, Ramilowski2015, iTALK; PMID 11243866]
A6IXY6 induces transcription of Nrxn1 [ReMap, SIGNOR, TRRUST, DoRothEA confidence A; PMID 22777675]
Ash1l represses transcription of Nrxn1 [SIGNOR; PMID 27229316]
Binding partners, no direction known: Pdzd2 [HPRD, SPIKE; PMID 12421765, 17145710]; Sipa1l1 [HPRD, SPIKE; PMID 12421765, 17145710]